UDP-α-D-glucuronate biosynthesis (from UDP-glucose)

Organism: Brassica rapa FPsc
Source: Brapa_FPscCyc table of 20180702 (computationally predicted pathway/genome database)

Reaction steps:
1. UDP-α-D-glucose + H2O + 2 NAD+ => UDP-α-D-glucuronate + 2 NADH + 3 H+ (EC 1.1.1.22; UGD-RXN)
   enzyme: UDP-glucose 6-dehydrogenase, encoded by Brara.B00604, Brara.C00673, Brara.D00947, Brara.G01451, Brara.I03123, Brara.J01951

Genes (6): Brara.B00604, Brara.C00673, Brara.D00947, Brara.G01451, Brara.I03123, Brara.J01951

Identifier: PWY-7346
Synonyms: UDP-α-D-glucuronate biosynthesis; UDP-glucuronic acid biosynthesis (from UDP-glucose); UDP-GlcA biosynthesis
Pathway class: UDP-sugar Biosynthesis
Part of: UDP-α-D-xylose biosynthesis
Linked pathways: UDP-α-D-glucose -> UDP-α-D-glucose biosynthesis I
Evidence in the reference record: experimental

Summary (from the reference record of this pathway):
General Background UDP-α-D-glucuronate is a common compound found in all kingdoms of life. In some Gram-negative bacteria it is a precursor for synthesis of the O-antigen, a component of the outer membrane lipopolysaccharides (see superpathway of UDP-glucose-derived O-antigen building blocks biosynthesis), or of cell wall components such as colanic acid (see colanic acid building blocks biosynthesis). In some Gram-positive bacteria it is involved in the synthesis of the capsular polysaccharide [PMID 7929009]. In plants a large amount of the cell-wall biomass is derived from UDP-α-D-glucuronate through the complex interconversion of nucleotide sugars (for review see [PMID 15134748]). UDP-α-D-glucuronate is converted to a number of other sugars including UDP-α-D-galacturonate, UDP-α-D-xylose and UDP-β-L-arabinopyranose (see UDP-sugars interconversion), which form diverse plant cell wall hemicellulose polymers. In animals UDP-α-D-glucuronate is an intermediate in the synthesis of L-ascorbate by certain organsisms (see L-ascorbate biosynthesis IV and L-ascorbate biosynthesis V). The other anomeric form, β-D-glucuronate, is found in glycosaminoglycan side chains of proteoglycan core proteins and polymers, such as hyaluronan and chondroitin sulfate. It is also the substrate for liver glucuronosyltransferases that glucuronidate xenobiotics and some endogenous compounds in an important pathway for the metabolism of toxins and drugs. The resulting glucuronides are rapidly excreted through the biliary tract or kidneys (in [PMID 9737970]). About This Pathway The most common route for formation of UDP-α-D-glucuronate is by the hydroxylation of UDP-α-D-glucose, catalyzed by EC 1.1.1.22, UDP-glucose 6-dehydrogenase. A second route has been observed in plants, starting with the polyol myo-inositol (see UDP-α-D-glucuronate biosynthesis (from myo-inositol)).
